Pantothenate and CoA biosynthesis - Ferruginibacter albus
KEGG pathway fei00770
Organism: Ferruginibacter albus (Prokaryotes > Bacteria > Bacteroidota > Ferruginibacter)
Projected from a reference pathway through KEGG orthologs, so not all of it need apply to this organism.
Class: Metabolism > Metabolism of cofactors and vitamins

[Coenzyme A biosynthesis, pantothenate => CoA (module M00120, complete in this genome)]
Step 1: Pantothenate => D-4'-Phosphopantothenate. ATP + Pantothenate <=> ADP + D-4'-Phosphopantothenate (R03018, EC 2.7.1.33). Catalysed by type III pantothenate kinase: K9M53_00070.
Step 2: D-4'-Phosphopantothenate => (R)-4'-Phosphopantothenoyl-L-cysteine. CTP + D-4'-Phosphopantothenate + L-Cysteine <=> CMP + Diphosphate + (R)-4'-Phosphopantothenoyl-L-cysteine (R04231, EC 6.3.2.5). Catalysed by phosphopantothenoylcysteine decarboxylase / phosphopantothenate---cysteine ligase: coaBC (K9M53_02995).
Step 3: (R)-4'-Phosphopantothenoyl-L-cysteine => Pantetheine 4'-phosphate. (R)-4'-Phosphopantothenoyl-L-cysteine <=> Pantetheine 4'-phosphate + CO2 (R03269, EC 4.1.1.36). Catalysed by phosphopantothenoylcysteine decarboxylase / phosphopantothenate---cysteine ligase: coaBC.
Step 4: Pantetheine 4'-phosphate <=> Dephospho-CoA. ATP + Pantetheine 4'-phosphate <=> Diphosphate + Dephospho-CoA (R03035, EC 2.7.7.3). Catalysed by pantetheine-phosphate adenylyltransferase: coaD (K9M53_07290).
Step 5: Dephospho-CoA => CoA. ATP + Dephospho-CoA <=> ADP + CoA (R00130, EC 2.7.1.24). Catalysed by dephospho-CoA kinase: coaE (K9M53_09145).

[Pantothenate biosynthesis, valine/L-aspartate => pantothenate (module M00119, partly present)]
Step 1: L-Valine <=> 3-Methyl-2-oxobutanoic acid. L-Valine + 2-Oxoglutarate <=> 3-Methyl-2-oxobutanoic acid + L-Glutamate (R01214, EC 2.6.1.42). Catalysed by branched-chain amino acid aminotransferase: K9M53_02620, pabC (K9M53_09035).
Step 2: 3-Methyl-2-oxobutanoic acid => 2-Dehydropantoate. 5,10-Methylenetetrahydrofolate + 3-Methyl-2-oxobutanoic acid + H2O <=> Tetrahydrofolate + 2-Dehydropantoate (R01226, EC 2.1.2.11). Catalysed by 3-methyl-2-oxobutanoate hydroxymethyltransferase: panB (K9M53_06475).
Step 3: 2-Dehydropantoate <=> (R)-Pantoate. Reaction R02472. No gene is listed for this step.
Step 4: New starting compound: L-Aspartate => beta-Alanine. L-Aspartate <=> beta-Alanine + CO2 (R00489, EC 4.1.1.11). Catalysed by aspartate 1-decarboxylase: K9M53_10755.
Step 5: (R)-Pantoate + beta-Alanine => Pantothenate. ATP + (R)-Pantoate + beta-Alanine <=> AMP + Diphosphate + Pantothenate (R02473, EC 6.3.2.1). Catalysed by pantoate--beta-alanine ligase: panC (K9M53_10750).

[Further reactions]
- CoA + Apo-[acyl-carrier protein] => Acyl-carrier protein + Adenosine 3',5'-bisphosphate. CoA + Apo-[acyl-carrier protein] <=> Adenosine 3',5'-bisphosphate + Acyl-carrier protein (R01625, EC 2.7.8.-). Catalysed by 4'-phosphopantetheinyl transferase: K9M53_12170.
- Acyl-carrier protein => Pantetheine 4'-phosphate + Apo-[acyl-carrier protein]. Acyl-carrier protein + H2O <=> Pantetheine 4'-phosphate + Apo-[acyl-carrier protein] (R01623, EC 3.1.4.14). Catalysed by acyl carrier protein phosphodiesterase: K9M53_15190.
- Pyruvate => (S)-2-Acetolactate. (S)-2-Acetolactate + CO2 <=> 2 Pyruvate (R00226, EC 2.2.1.6). Catalysed by acetolactate synthase I/II/III large subunit: ilvB (K9M53_04835); acetolactate synthase I/III small subunit: ilvN (K9M53_04845).
- (S)-2-Acetolactate => (R)-2,3-Dihydroxy-3-methylbutanoate. (R)-2,3-Dihydroxy-3-methylbutanoate + NADP+ <=> (S)-2-Acetolactate + NADPH + H+ (R04439, EC 1.1.1.86). Catalysed by ketol-acid reductoisomerase: ilvC (K9M53_04855).
- (R)-2,3-Dihydroxy-3-methylbutanoate => 3-Methyl-2-oxobutanoic acid. (R)-2,3-Dihydroxy-3-methylbutanoate <=> 3-Methyl-2-oxobutanoic acid + H2O (R04441, EC 4.2.1.9). Catalysed by dihydroxy-acid dehydratase: ilvD (K9M53_04820).
- Pantetheine => Pantetheine 4'-phosphate. ATP + Pantetheine <=> ADP + Pantetheine 4'-phosphate (R02971, EC 2.7.1.33). Catalysed by type III pantothenate kinase: K9M53_00070.
- N-((R)-Pantothenoyl)-L-cysteine => (R)-4'-Phosphopantothenoyl-L-cysteine. ATP + N-((R)-Pantothenoyl)-L-cysteine <=> ADP + (R)-4'-Phosphopantothenoyl-L-cysteine (R04391, EC 2.7.1.33). Catalysed by type III pantothenate kinase: K9M53_00070.

[Modules complete in this genome]
- Valine/isoleucine biosynthesis, pyruvate => valine / 2-oxobutanoate => isoleucine (M00019)
- Coenzyme A biosynthesis, pantothenate => CoA (M00120)
